One subsystem of Gut microbiome atlas model msp_1656, a genome-scale metabolic model of unclassified Lachnospiraceae (metagenomic species pangenome msp_1656): 9 reactions.
The model file names no subsystems; reactions are grouped by the subsystem or pathway that their identifiers have in BiGG, VMH, KEGG or MetaCyc, so a group may be only a fragment of its pathway.

reaction | equation | compartment | EC | gene rule | PMID
5,6-dihydro-5-fluorouracil amidohydrolase | H2O + 5-Fluorodihydrouracil => H+ + 2-Fluoro-3-ureidopropionic acid | cytosol | 3.5.2.2 | - | -
5-fluorouridine:phosphate alpha-D-ribosyltransferase | Ribose 1-phosphate + 5-FU <=> Phosphate + H+ + 5-Fluorouridine | cytosol | 2.4.2.3 | - | -
ATP:5-fluorouridine 5'-phosphotransferase | ATP + 5-Fluorouridine <=> ADP + 5-Fluorouridine monophosphate | cytosol | 2.7.1.48 | - | -
ATP:5-fluorodeoxyuridine 5'-phosphotransferase | ATP + Floxuridine => ADP + 5-Fluorodeoxyuridine monophosphate | cytosol | 2.7.1.21 | - | -
6-thioinosine 5'-monophosphate:diphosphate | PRPP + Mercaptopurine <=> PPi + 6-Thioinosine 5'-monophosphate | cytosol | 2.4.2.8 | - | -
6-thioinosine 5'-monophosphate:NAD+ oxidoreductase | H2O + NAD + 6-Thioinosine 5'-monophosphate <=> NADH + H+ + 6-Thioxanthine 5'-monophosphate | cytosol | 1.1.1.205 | - | -
6-methylthiopurine 5'-monophosphate ribonucleotide:diphosphate | PRPP + 6-Methylmercaptopurine => PPi + 6-Methylthioinosine-5'-monophosphate | cytosol | 2.4.2.8 | - | -
6-thioguanosine monophosphate:diphosphate | PRPP + Thioguanine <=> PPi + 6-Thioguanosine monophosphate | cytosol | 2.4.2.8 | - | -
6-thioxanthine 5'-monophosphate:L-glutamine amido-ligase | PPi + AMP + L-Glutamate + H+ + 6-Thioguanosine monophosphate => H2O + ATP + L-Glutamine + 6-Thioxanthine 5'-monophosphate | cytosol | 6.3.5.2 | - | -

Subsystem: Drug metabolism - other enzymes